A KEGG organism pathway
Organism: Gymnogyps californianus (California condor) (Eukaryotes > Animals > Birds > Accipitriformes)
Projected from a reference pathway through KEGG orthologs, so not all of it need apply to this organism.

[Interactions and regulation (reference wiring, genes placed by orthology)]
* SUGT1 activates NOD1.
* NOD1 activates ATG16L1 and RIPK2/127021294 [RIPK2].
* ATG16L1 binds ATG5 and ATG12.
* ATG16L1 activates GABARAPL2 group (GABARAPL2, GABARAPL1, MAP1LC3C, MAP1LC3B, MAP1LC3A, 127028737 [MAP1LC]).
* ATG12 activates GABARAPL2 group.
* ATG5 binds ATG12.
* ATG5 activates GABARAPL2 group.
* RIPK2/127021294 [RIPK2] activates TAB1/TAB2/TAB3 and TRAF3.
* TRAF3 activates IKBKE.
* IKBKE binds TBK1 and TANK.
* IKBKE activates IRF7 by phosphorylation.
* IRF7 activates 127027653 [IFNA] group (127027653 [IFNA], 127027303 [IFNB], 127027304 [IFNB], 127027305 [IFNB], 127027306 [IFNB]).
* TAB1/TAB2/TAB3 binds MAP3K7.
* MAP3K7 activates CHUK/IKBKB, MAPK1, MAPK10/MAPK8/MAPK9 and MAPK11/MAPK13/MAPK14 by phosphorylation.
* CHUK/IKBKB phosphorylates NFKBIA/NFKBIB.
* NFKBIA/NFKBIB dissociates from NFKB1.
* NFKB1 activates 127025338 [IL1B], IL18, IL6, 127015802 [IL8] group (127015802 [IL8], 127015805 [IL8], 127016099 [IL8], 127016100 [IL8]), 127024317 [CCL5] and 127013521 [CAMP]/127013556 [CAMP].
* MAPK1 activates JUN by phosphorylation.
* JUN activates 127025338 [IL1B], IL18, IL6, 127015802 [IL8] group, 127024317 [CCL5] and 127013521 [CAMP]/127013556 [CAMP].
* MAPK11/MAPK13/MAPK14 activates JUN by phosphorylation.
* MAPK10/MAPK8/MAPK9 activates JUN by phosphorylation.
* XIAP activates RIPK2/127021294 [RIPK2] by ubiquitination.
* BIRC2 activates RIPK2/127021294 [RIPK2] by ubiquitination.
* CARD9 activates RIPK2/127021294 [RIPK2].
* TRAF2/TRAF5/TRAF6 activates RIPK2/127021294 [RIPK2].
* TNFAIP3 activates RIPK2/127021294 [RIPK2].
* NLRX1 inhibits MAVS.
* MAVS activates TRAF3.
* ATP activates P2RX7.
* CTSB activates NLRP3.
* NLRP3 binds CARD8.
* Calcium cation activates CASR/GPRC6A.
* CASR/GPRC6A activates PLCB1/PLCB4/PLCB2.
* PLCB1/PLCB4/PLCB2 activates D-myo-Inositol 1,4,5-trisphosphate.
* D-myo-Inositol 1,4,5-trisphosphate activates ITPR1/ITPR2/ITPR3.
* ITPR1/ITPR2/ITPR3 activates Calcium cation.
* Calcium cation activates NLRP3.
* RNASEL activates 127024275 [DHX33].
* 127024275 [DHX33] binds MAVS.
* MAVS activates NLRP3 by binding.
* MAVS binds MFN1/MFN2.
* NEK7 activates NLRP3.
* BRCC3 activates NLRP3.
* 127018346 [CASP8]/127018651 [CASP8] activates 127024575 [CASP1].
* 127018346 [CASP8]/127018651 [CASP8] binds FADD.
* TLR4 activates TICAM1 and MYD88.
* TICAM1 activates IRF7.
* MYD88 activates IRAK4.
* IRAK4 binds TRAF6.
* 127027653 [IFNA] group activates IFNAR1/IFNAR2.
* IFNAR1/IFNAR2 activates JAK1.
* JAK1 activates STAT1.
* NAMPT activates CYBB.
* CYBB binds 127021322 [CYBA].
* L-Homocysteine activates CYBB.
* RIPK1 activates DNM1L.
* TXNIP binds TXN2/127027601 [TXN].
* TXNIP activates NLRP3.
* SUGT1 activates NLRP3.
* SUGT1 binds HSP90AB1/HSP90AA1.
* HSP90AB1/HSP90AA1 binds NLRP3.
* Nitric oxide inhibits NLRP3.
* NFKBIA/NFKBIB activates NFKB1 by dissociation.
* NFKB1 activates NLRP3.
* NAIP activates NLRC4.
* 127024575 [CASP1] activates 127025338 [IL1B] and IL18.
* 127016686 [NLRP12] inhibits NFKB1.
* RHOA activates PKN2.
* PRKCD activates NLRC4 by phosphorylation.
* STING1 activates TBK1.
* TBK1 activates IRF7 and NFKB1.
* NFKB1 activates 127027653 [IFNA] group.

[Genes]
* NOD1 (127013395): nucleotide-binding oligomerization domain-containing protein 1 isoform X1 [K08727]
* RIPK2 (127013250): receptor-interacting serine/threonine-protein kinase 2 [K08846; EC 2.7.11.1]
* 127021294: receptor-interacting serine/threonine-protein kinase 2-like isoform X1 [K08846; EC 2.7.11.1]
* CHUK (127017902): inhibitor of nuclear factor kappa-B kinase subunit alpha [K04467; EC 2.7.11.10]
* IKBKB (127025388): inhibitor of nuclear factor kappa-B kinase subunit beta isoform X1 [K07209; EC 2.7.11.10]
* NFKBIB (127028226): LOW QUALITY PROTEIN: NF-kappa-B inhibitor beta [K02581]
* NFKBIA (127017313): NF-kappa-B inhibitor alpha [K04734]
* NFKB1 (127015466): LOW QUALITY PROTEIN: nuclear factor NF-kappa-B p105 subunit [K02580]
* 127025338: interleukin-1 beta-like [K04519]
* IL18 (127025925): interleukin-18 [K05482]
* IL6 (127013522): interleukin-6 [K05405]
* 127015802: interleukin-8 [K10030]
* 127015805: interleukin-8-like [K10030]
* 127016099: interleukin-8-like [K10030]
* 127016100: interleukin-8-like [K10030]
* 127024317: C-C motif chemokine 5-like [K12499]
* 127013521: cathelicidin-2-like [K13916]
* 127013556: LOW QUALITY PROTEIN: cathelicidin-3-like [K13916]
* MAP3K7 (127014135): mitogen-activated protein kinase kinase kinase 7 isoform X1 [K04427; EC 2.7.11.25]
* TAB1 (127029449): TGF-beta-activated kinase 1 and MAP3K7-binding protein 1 isoform X1 [K04403]
* TAB2 (127014098): TGF-beta-activated kinase 1 and MAP3K7-binding protein 2 isoform X1 [K04404]
* TAB3 (127024011): TGF-beta-activated kinase 1 and MAP3K7-binding protein 3 [K12793]
* MAPK1 (127022713): mitogen-activated protein kinase 1 [K04371; EC 2.7.11.24]
* MAPK10 (127015438): mitogen-activated protein kinase 10 isoform X1 [K04440; EC 2.7.11.24]
* MAPK8 (127017578): mitogen-activated protein kinase 8 isoform X1 [K04440; EC 2.7.11.24]
* MAPK9 (127022185): mitogen-activated protein kinase 9 isoform X1 [K04440; EC 2.7.11.24]
* MAPK11 (127022393): mitogen-activated protein kinase 11 isoform X1 [K04441; EC 2.7.11.24]
* MAPK13 (127026124): mitogen-activated protein kinase 13 isoform X1 [K04441; EC 2.7.11.24]
* MAPK14 (127026219): mitogen-activated protein kinase 14 isoform X1 [K04441; EC 2.7.11.24]
* JUN (127019308): transcription factor Jun [K04448]
* ATG16L1 (127020382): autophagy-related protein 16-1 isoform X1 [K17890]
* ATG5 (127015101): autophagy protein 5 isoform X1 [K08339]
* ATG12 (127027508): ubiquitin-like protein ATG12 [K08336]
* GABARAPL2 (127021037): gamma-aminobutyric acid receptor-associated protein-like 2 [K08341]
* GABARAPL1 (127024693): gamma-aminobutyric acid receptor-associated protein-like 1 [K08341]
* MAP1LC3C (127014749): microtubule-associated proteins 1A/1B light chain 3C [K10435]
* MAP1LC3B (127020957): microtubule-associated proteins 1A/1B light chain 3B [K10435]
* MAP1LC3A (127023385): microtubule-associated proteins 1A/1B light chain 3A [K10435]
* 127028737: microtubule-associated proteins 1A/1B light chain 3C-like [K10435]
* SUGT1 (127016826): protein SGT1 homolog [K12795]
* XIAP (127019489): E3 ubiquitin-protein ligase XIAP [K04725; EC 2.3.2.27]
* ERBIN (127027104): erbin [K12796]
* 127028957: erbin-like isoform X1 [K12796]
* BIRC2 (127013187): baculoviral IAP repeat-containing protein 2 [K16060]
* TRAF2 (127023695): TNF receptor-associated factor 2 [K03173; EC 2.3.2.27]
* TRAF5 (127014283): TNF receptor-associated factor 5 isoform X1 [K09849]
* TRAF6 (127017259): TNF receptor-associated factor 6 isoform X1 [K03175; EC 2.3.2.27]
* CARD9 (127023857): caspase recruitment domain-containing protein 9 isoform X1 [K12794]
* TNFAIP3 (127015038): tumor necrosis factor alpha-induced protein 3 [K11859; EC 3.4.19.12]
* MAVS (127015750): LOW QUALITY PROTEIN: mitochondrial antiviral-signaling protein [K12648]
* TRAF3 (127016708): TNF receptor-associated factor 3 isoform X1 [K03174]
* TBK1 (127025833): serine/threonine-protein kinase TBK1 [K05410; EC 2.7.11.10]
* IKBKE (127026266): inhibitor of nuclear factor kappa-B kinase subunit epsilon [K07211; EC 2.7.11.10]
* TANK (127018182): TRAF family member-associated NF-kappa-B activator [K12650]
* IRF7 (127017145): interferon regulatory factor 7 [K09447]
* 127027653: interferon epsilon-like [K05414]
* 127027303: interferon-like [K05415]
* 127027304: interferon-like [K05415]
* 127027305: interferon-like [K05415]
* 127027306: interferon-like [K05415]
* NLRX1 (127025809): NLR family member X1 [K12653]
* ANTXR2 (127016305): anthrax toxin receptor 2 [K20909]
* ANTXRL (127017729): anthrax toxin receptor-like isoform X1 [K20909]
* ANTXR1 (127025359): anthrax toxin receptor 1 isoform X1 [K20909]
* 127024575: caspase-1-like [K01370; EC 3.4.22.36]
* BCL2 (127013629): apoptosis regulator Bcl-2 isoform X1 [K02161]
* BCL2L1 (127023497): bcl-2-like protein 1 [K04570]
* CTSB (127014371): cathepsin B [K01363; EC 3.4.22.1]
* NLRP3 (127020699): NACHT, LRR and PYD domains-containing protein 3 [K12800]
* PANX1 (127013619): pannexin-1 [K03443]
* P2RX7 (127023008): LOW QUALITY PROTEIN: P2X purinoceptor 7 [K05220]
* TRPM2 (127019945): transient receptor potential cation channel subfamily M member 2 [K04977; EC 3.6.1.13]
* TRPM7 (127020405): transient receptor potential cation channel subfamily M member 7 [K04982; EC 2.7.11.1]
* 127024386: transient receptor potential cation channel subfamily V member 2-like isoform X1 [K04971]
* CASR (127014496): extracellular calcium-sensing receptor isoform X1 [K04612]
* GPRC6A (127013979): G-protein coupled receptor family C group 6 member A [K04622]
* PLCB1 (127014099): 1-phosphatidylinositol 4,5-bisphosphate phosphodiesterase beta-1 [K05858; EC 3.1.4.11]
* PLCB4 (127014298): 1-phosphatidylinositol 4,5-bisphosphate phosphodiesterase beta-4 [K05858; EC 3.1.4.11]
* PLCB2 (127016387): 1-phosphatidylinositol 4,5-bisphosphate phosphodiesterase beta-2 [K05858; EC 3.1.4.11]
* ITPR1 (127021758): inositol 1,4,5-trisphosphate receptor type 1 [K04958]
* ITPR2 (127029777): inositol 1,4,5-trisphosphate receptor type 2 [K04959]
* ITPR3 (127026155): LOW QUALITY PROTEIN: inositol 1,4,5-trisphosphate receptor type 3 [K04960]
* VDAC1 (127021995): voltage-dependent anion-selective channel protein 1 [K05862]
* VDAC2 (127017618): voltage-dependent anion-selective channel protein 2 [K15040]
* VDAC3 (127025389): voltage-dependent anion-selective channel protein 3 isoform X1 [K15041]
* MCU (127017693): calcium uniporter protein, mitochondrial isoform X1 [K20858]
* RNASEL (127019297): 2-5A-dependent ribonuclease [K01165]
* 127024275: ATP-dependent RNA helicase DHX33 isoform X1 [K17820; EC 5.6.2.6]
* MFN1 (127020019): mitofusin-1 isoform X1 [K21356; EC 3.6.5.-]
* MFN2 (127024698): mitofusin-2 [K06030; EC 3.6.5.-]
* RIPK1 (127012916): receptor-interacting serine/threonine-protein kinase 1 [K02861; EC 2.7.11.1]
* DNM1L (127029789): dynamin-1-like protein isoform X1 [K17065; EC 3.6.5.5]
* NAMPT (127021533): nicotinamide phosphoribosyltransferase isoform X1 [K03462; EC 2.4.2.12]
* CYBB (127022945): cytochrome b-245 heavy chain [K21421; EC 1.-.-.-]
* 127021322: cytochrome b-245 light chain [K08009]
* TXNIP (127026933): LOW QUALITY PROTEIN: thioredoxin-interacting protein [K20910]
* 127027601: thioredoxin isoform X1 [K03671]
* TXN2 (127029308): thioredoxin, mitochondrial [K03671]
* NEK7 (127018927): serine/threonine-protein kinase Nek7 [K20876; EC 2.7.11.34]
* BRCC3 (127019453): lys-63-specific deubiquitinase BRCC36 [K11864; EC 3.4.19.-]
* HSP90AB1 (127014081): heat shock protein HSP 90-beta isoform X1 [K04079]
* HSP90AA1 (127016915): heat shock protein HSP 90-alpha isoform X1 [K04079]
* CARD8 (127022712): caspase recruitment domain-containing protein 8 [K12801]
* PSTPIP1 (127020563): proline-serine-threonine phosphatase-interacting protein 1 [K12804]
* 127018346: caspase-8-like isoform X1 [K04398; EC 3.4.22.61]
* 127018651: caspase-8-like [K04398; EC 3.4.22.61]
* FADD (127017335): FAS-associated death domain protein [K02373]
* 127016686: NACHT, LRR and PYD domains-containing protein 3-like isoform X1 [K20865]
* NAIP (127027240): LOW QUALITY PROTEIN: baculoviral IAP repeat-containing protein 1 [K12807]
* NLRC4 (127014085): LOW QUALITY PROTEIN: NLR family CARD domain-containing protein 4 [K12805]
* PRKCD (127021552): protein kinase C delta type [K06068; EC 2.7.11.13]
* TP53BP1 (127020458): LOW QUALITY PROTEIN: TP53-binding protein 1 [K20915]
* RHOA (127021735): transforming protein RhoA [K04513]
* PKN2 (127019077): serine/threonine-protein kinase N2 isoform X1 [K23691; EC 2.7.11.13]
* YWHAE (127024343): 14-3-3 protein epsilon isoform X1 [K06630]
* 127029024: guanylate-binding protein 1-like [K20899]
* 127029026: guanylate-binding protein 1-like [K20899]
* 127029027: guanylate-binding protein 1-like [K20899]
* IFNAR1 (127013549): interferon alpha/beta receptor 1 [K05130]
* IFNAR2 (127019019): interferon alpha/beta receptor 2 [K05131]
* JAK1 (127019362): LOW QUALITY PROTEIN: tyrosine-protein kinase JAK1 [K11217; EC 2.7.10.2]
* STAT1 (127018115): signal transducer and activator of transcription 1-alpha/beta [K11220]
* TLR4 (127023661): toll-like receptor 4 [K10160]
* TICAM1 (127025525): TIR domain-containing adapter molecule 1 [K05842]
* MYD88 (127012707): myeloid differentiation primary response protein MyD88 [K04729]
* IRAK4 (127020686): interleukin-1 receptor-associated kinase 4 [K04733; EC 2.7.11.1]
* STING1 (127022010): stimulator of interferon genes protein [K12654]

This pathway is NOD-like receptor signaling pathway - Gymnogyps californianus (California condor).
KEGG pathway gcl04621
Class: Organismal Systems > Immune system

Specific families of pattern recognition receptors are responsible for detecting various pathogens and generating innate immune responses. The intracellular NOD-like receptor (NLR) family contains more than 20 members in mammals and plays a pivotal role in the recognition of intracellular ligands. NOD1 and NOD2, two prototypic NLRs, sense the cytosolic presence of the bacterial peptidoglycan fragments that escaped from endosomal compartments, driving the activation of NF-{kappa}B and MAPK, cytokine production and apoptosis. On the other hand, a different set of NLRs induces caspase-1 activation through the assembly of multiprotein complexes called inflammasomes. The activated of caspase-1 regulates maturation of the pro-inflammatory cytokines IL-1B, IL-18 and drives pyroptosis.
